# Ribosome biogenesis in eukaryotes - Aeromonas veronii B565
KEGG pathway avr03008
Organism: Aeromonas veronii B565 (Prokaryotes > Bacteria > other Gammaproteobacteria > Aeromonas)
Projected from a reference pathway through KEGG orthologs, so not all of it need apply to this organism.
Class: Genetic Information Processing > Translation

Genes:
B565_0782: Ribonuclease III [K03685; EC 3.1.26.3]
B565_3281: Exonuclease RNase T and DNA polymerase III [K13288; EC 3.1.-.-]
B565_1727: Serine/threonine protein kinase, RI01 family [K07178; EC 2.7.11.1]
